# Protein biosynthesis > ribosome biogenesis > rRNA biosynthesis > rRNA processing factor (IRP1)

Organism: Trifolium pratense
Source: MapMan bin assignment (PLAZA 5.0)

Genes assigned to this bin (2):
- TPR.G17124
- TPR.G13941

Identifier: 17.1.1.4
Parent bin: Protein biosynthesis > ribosome biogenesis > rRNA biosynthesis
